Cysteine and methionine metabolism - Herbiconiux salviae
KEGG pathway hea00270
Organism: Herbiconiux salviae (Prokaryotes > Bacteria > Actinomycetota > Herbiconiux)
Projected from a reference pathway through KEGG orthologs, so not all of it need apply to this organism.
Class: Metabolism > Amino acid metabolism

[Cysteine biosynthesis, serine => cysteine (module M00021, complete in this genome)]
(1) L-Serine <=> O-Acetyl-L-serine. L-Serine + Acetyl-CoA <=> O-Acetyl-L-serine + CoA (R00586, EC 2.3.1.30). Catalysed by serine O-acetyltransferase: cysE (HL652_20775).
(2) O-Acetyl-L-serine + Hydrogen sulfide => L-Cysteine. O-Acetyl-L-serine + Hydrogen sulfide <=> L-Cysteine + Acetate (R00897, EC 2.5.1.47). Catalysed by cysteine synthase: cysK (HL652_20770).

[Methionine biosynthesis, aspartate => homoserine => methionine (module M00017, partly present)]
(1) L-Aspartate => 4-Phospho-L-aspartate. ATP + L-Aspartate <=> ADP + 4-Phospho-L-aspartate (R00480, EC 2.7.2.4). Catalysed by aspartate kinase: HL652_13945.
(2) 4-Phospho-L-aspartate => L-Aspartate 4-semialdehyde. L-Aspartate 4-semialdehyde + Orthophosphate + NADP+ <=> 4-Phospho-L-aspartate + NADPH + H+ (R02291, EC 1.2.1.11). Catalysed by aspartate-semialdehyde dehydrogenase: HL652_13940.
(3) L-Aspartate 4-semialdehyde <=> L-Homoserine. L-Homoserine + NAD+ <=> L-Aspartate 4-semialdehyde + NADH + H+ (R01773, EC 1.1.1.3). Catalysed by homoserine dehydrogenase: HL652_09135. Alternatively: L-Homoserine + NADP+ <=> L-Aspartate 4-semialdehyde + NADPH + H+ (R01775, EC 1.1.1.3). Catalysed by homoserine dehydrogenase: HL652_09135.
(4) L-Homoserine <=> O-Succinyl-L-homoserine. Succinyl-CoA + L-Homoserine <=> CoA + O-Succinyl-L-homoserine (R01777, EC 2.3.1.46). Catalysed by homoserine O-acetyltransferase/O-succinyltransferase: HL652_09320.
(5) O-Succinyl-L-homoserine => L-Cystathionine. O-Succinyl-L-homoserine + L-Cysteine <=> L-Cystathionine + Succinate (R03260, EC 2.5.1.48). Catalysed by cystathionine gamma-synthase: HL652_14295.
(6) From the product of step 3: L-Homoserine => O-Phospho-L-homoserine. ATP + L-Homoserine <=> ADP + O-Phospho-L-homoserine (R01771, EC 2.7.1.39). Catalysed by homoserine kinase: HL652_09125.
(7) O-Phospho-L-homoserine => L-Cystathionine. Reaction R13363. No gene is listed for this step.
(8) L-Cystathionine => L-Homocysteine. Reaction R01286. No gene is listed for this step.
(9) L-Homocysteine => L-Methionine. 5-Methyltetrahydropteroyltri-L-glutamate + L-Homocysteine <=> Tetrahydropteroyltri-L-glutamate + L-Methionine (R04405, EC 2.1.1.14). Catalysed by 5-methyltetrahydropteroyltriglutamate--homocysteine methyltransferase: HL652_03500.

[Methionine degradation (module M00035, partly present)]
(1) L-Methionine => S-Adenosyl-L-methionine. Orthophosphate + Diphosphate + S-Adenosyl-L-methionine <=> ATP + L-Methionine + H2O (R00177, EC 2.5.1.6). Catalysed by S-adenosylmethionine synthetase: HL652_08115.
(2) S-Adenosyl-L-methionine => S-Adenosyl-L-homocysteine. Reaction R04858. No gene is listed for this step.
(3) S-Adenosyl-L-homocysteine => L-Homocysteine. S-Adenosyl-L-homocysteine + H2O <=> Adenosine + L-Homocysteine (R00192, EC 3.13.2.1). Catalysed by adenosylhomocysteinase: HL652_12710, HL652_13150.
(4) L-Serine + L-Homocysteine => L-Cystathionine. L-Serine + L-Homocysteine <=> L-Cystathionine + H2O (R01290, EC 4.2.1.22). Catalysed by cystathionine beta-synthase: HL652_14300.

[Further reactions]
- 5-Methylthio-D-ribose => S-Methyl-5-thio-D-ribose 1-phosphate. ATP + 5-Methylthio-D-ribose <=> ADP + S-Methyl-5-thio-D-ribose 1-phosphate (R04143, EC 2.7.1.100). Catalysed by 5-methylthioribose kinase: HL652_00420, HL652_00445.
- S-Methyl-5-thio-D-ribose 1-phosphate <=> S-Methyl-5-thio-D-ribulose 1-phosphate (R04420, EC 5.3.1.23). Catalysed by methylthioribose-1-phosphate isomerase: HL652_00415.
- S-Methyl-5-thio-D-ribulose 1-phosphate => 2,3-Diketo-5-methylthiopentyl-1-phosphate. S-Methyl-5-thio-D-ribulose 1-phosphate <=> 2,3-Diketo-5-methylthiopentyl-1-phosphate + H2O (R07392, EC 4.2.1.109). Catalysed by methylthioribulose-1-phosphate dehydratase: mtnB (HL652_00430).
- 2,3-Diketo-5-methylthiopentyl-1-phosphate => 1,2-Dihydroxy-5-(methylthio)pent-1-en-3-one. 2,3-Diketo-5-methylthiopentyl-1-phosphate + H2O <=> 1,2-Dihydroxy-5-(methylthio)pent-1-en-3-one + Orthophosphate (R07395, EC 3.1.3.77). Catalysed by enolase-phosphatase E1: mtnC (HL652_00425).
- 1,2-Dihydroxy-5-(methylthio)pent-1-en-3-one => 4-Methylthio-2-oxobutanoic acid. 1,2-Dihydroxy-5-(methylthio)pent-1-en-3-one + Oxygen <=> 4-Methylthio-2-oxobutanoic acid + Formate (R07364, EC 1.13.11.54). Catalysed by 1,2-dihydroxy-3-keto-5-methylthiopentene dioxygenase: HL652_00465.
- Methanethiol => L-Methionine. O-Acetyl-L-homoserine + Methanethiol <=> L-Methionine + Acetate (R00651, EC 2.5.1.49). Catalysed by O-acetylhomoserine (thiol)-lyase: HL652_09315, HL652_09840, HL652_19415.
- 5'-Methylthioadenosine => 5'-S-Methyl-5'-thioinosine. 5'-Methylthioadenosine + H2O <=> 5'-S-Methyl-5'-thioinosine + Ammonia (R09660, EC 3.5.4.31). Catalysed by 5-methylthioadenosine/S-adenosylhomocysteine deaminase: HL652_00485, HL652_11520, HL652_19620.
- 1,2-Dihydroxy-5-(methylthio)pent-1-en-3-one => 3-(Methylthio)propanoate. 1,2-Dihydroxy-5-(methylthio)pent-1-en-3-one + Oxygen <=> 3-(Methylthio)propanoate + Formate + CO (R07363, EC 1.13.11.53). Catalysed by 1,2-dihydroxy-3-keto-5-methylthiopentene dioxygenase: HL652_00465.
- S-Inosyl-L-homocysteine => S-Adenosyl-L-homocysteine. S-Adenosyl-L-homocysteine + H2O <=> S-Inosyl-L-homocysteine + Ammonia (R00193, EC 3.5.4.28). Catalysed by 5-methylthioadenosine/S-adenosylhomocysteine deaminase: HL652_00485, HL652_11520, HL652_19620.
- L-Homoserine => O-Acetyl-L-homoserine. Acetyl-CoA + L-Homoserine <=> CoA + O-Acetyl-L-homoserine (R01776, EC 2.3.1.31). Catalysed by homoserine O-acetyltransferase/O-succinyltransferase: HL652_09320.
- O-Acetyl-L-homoserine => L-Homocysteine. O-Acetyl-L-homoserine + Hydrogen sulfide <=> L-Homocysteine + Acetate (R01287, EC 2.5.1.49). Catalysed by O-acetylhomoserine (thiol)-lyase: HL652_09315, HL652_09840, HL652_19415.
- O-Acetyl-L-homoserine => L-Homocysteine. O-Acetyl-L-homoserine + Thiosulfate + Thioredoxin + H+ <=> L-Homocysteine + Sulfite + Thioredoxin disulfide + Acetate (R02026). Catalysed by cystathionine gamma-synthase: HL652_14295; O-acetylhomoserine (thiol)-lyase: HL652_09315, HL652_09840, HL652_19415.
- O-Acetyl-L-homoserine => L-Cystathionine. O-Acetyl-L-homoserine + L-Cysteine <=> L-Cystathionine + Acetate (R03217, EC 2.5.1.48). Catalysed by cystathionine gamma-synthase: HL652_14295.
- O-Succinyl-L-homoserine => 2-Oxobutanoate. O-Succinyl-L-homoserine + H2O <=> 2-Oxobutanoate + Succinate + Ammonia (R00999, EC 2.5.1.48). Catalysed by cystathionine gamma-synthase: HL652_14295.
- 2-Oxobutanoate <=> (S)-2-Aminobutanoate. (S)-2-Aminobutanoate + 2-Oxoglutarate <=> 2-Oxobutanoate + L-Glutamate (R10991, EC 2.6.1.42). Catalysed by branched-chain amino acid aminotransferase: HL652_12090.
- O-Succinyl-L-homoserine => L-Homocysteine. O-Succinyl-L-homoserine + Hydrogen sulfide <=> L-Homocysteine + Succinate (R01288, EC 2.5.1.48). Catalysed by cystathionine gamma-synthase: HL652_14295.
- 3-Sulfino-L-alanine => 3-Sulfinylpyruvate. 3-Sulfino-L-alanine + 2-Oxoglutarate <=> 3-Sulfinylpyruvate + L-Glutamate (R02619, EC 2.6.1.1). Catalysed by aspartate aminotransferase: HL652_14430.
- Mercaptopyruvate => Pyruvate. Mercaptopyruvate + Thioredoxin <=> Hydrogen sulfide + Pyruvate + Thioredoxin disulfide (R03105, EC 2.8.1.2). Catalysed by thiosulfate/3-mercaptopyruvate sulfurtransferase: HL652_08355.
- L-Cysteine <=> Mercaptopyruvate. L-Cysteine + 2-Oxoglutarate <=> Mercaptopyruvate + Glutamate (R00896, EC 2.6.1.1). Catalysed by aspartate aminotransferase: HL652_14430.
- L-Cysteate <=> 3-Sulfopyruvate. L-Cysteate + 2-Oxoglutarate <=> 3-Sulfopyruvate + L-Glutamate (R02433, EC 2.6.1.1). Catalysed by aspartate aminotransferase: HL652_14430.
- L-Serine => Dehydroalanine. L-Serine <=> Dehydroalanine + H2O (R00590, EC 4.3.1.17). Catalysed by L-serine dehydratase: HL652_20855.
- O-Phospho-L-serine <=> 3-Phosphonooxypyruvate. O-Phospho-L-serine + 2-Oxoglutarate <=> 3-Phosphonooxypyruvate + L-Glutamate (R04173, EC 2.6.1.52). Catalysed by phosphoserine aminotransferase: HL652_02005.
- 3-Phosphonooxypyruvate <=> 3-Phospho-D-glycerate. 3-Phospho-D-glycerate + NAD+ <=> 3-Phosphonooxypyruvate + NADH + H+ (R01513, EC 1.1.1.95). Catalysed by D-3-phosphoglycerate dehydrogenase / 2-oxoglutarate reductase: HL652_12100, HL652_20380.
- O-Phospho-L-serine => L-Cysteine. O-Phospho-L-serine + Hydrogen sulfide <=> L-Cysteine + Orthophosphate (R07274, EC 2.5.1.47). Catalysed by cysteine synthase: cysK.

[Modules complete in this genome]
- Cysteine biosynthesis, serine => cysteine (M00021)
